Pathway: Bacterial secretion system - Shigella sonnei Ss046
KEGG pathway ssn03070
Organism: Shigella sonnei Ss046 (Prokaryotes > Bacteria > Enterobacteria > Shigella)
Projected from a reference pathway through KEGG orthologs, so not all of it need apply to this organism.
Class: Environmental Information Processing > Membrane transport

Genes
tolC (SSON_3173): TolC [K12340]
mxiH (SSON_P099): MxiH [K03221]
mxiA (SSON_P109): MxiA [K03230]
spa33 (SSON_P114): Spa33 [K03225]
secD (SSON_0385): SecD [K03072]
secF (SSON_0386): SecF [K03074]
secE (SSON_4154): preprotein translocase [K03073]
secG (SSON_3323): SecG [K03075]
prlA (SSON_3441): putative ATPase subunit of translocase [K03076]
yajC (SSON_0384): conserved hypothetical protein [K03210]
yidC (SSON_3656): 60 kDa inner-membrane protein [K03217]
secA (SSON_0106): preprotein translocase; secretion protein [K03070; EC 7.4.2.8]
yacA (SSON_0105): conserved hypothetical protein [K13301]
ftsY (SSON_3702): cell division membrane protein [K03110]
secB (SSON_3796): SecB [K03071]
ffh (SSON_2767): GTP-binding export factor binds to signal sequence, GTP and RNA [K03106; EC 3.6.5.4]
SSON_4011: conserved hypothetical protein [K03116]
SSON_4012: conserved hypothetical protein [K03117]
yigU (SSON_4013): conserved hypothetical protein [K03118]
ybeC (SSON_0580): conserved hypothetical protein [K03425]
vgrG (SSON_0256): unknown protein associated with Rhs element [K11904]
SSON_0520: putative Vgr protein [K11904]
vgrE (SSON_1677): unknown protein associated with Rhs element [K11904]
SSON_0255: putative hemolysin co-regulated protein [K11903]
SSON_0247: hypothetical lipoprotein [K11906]
SSON_0235: hypothetical protein [K11891]
SSON_0236: hypothetical protein [K11891]
SSON_0239: hypothetical protein [K11891]
SSON_0244: putative membrane protein [K11892]
SSON_0242: putative ATP-dependent Clp proteinase ATP-binding chain [K11907]
